Organism: Clostridium celatum DSM 1785. Proteins placed by automatic annotation (unreviewed entries).

Member: phosphatidylglycerol--prolipoprotein diacylglyceryl transferase (EC 2.5.1.145). Genes: lgt (HMPREF0216_02606, L1QBH6)
  L-cysteinyl-[prolipoprotein] + a 1,2-diacyl-sn-glycero-3-phospho-(1'-sn-glycerol) = an S-1,2-diacyl-sn-glyceryl-L-cysteinyl-[prolipoprotein] + sn-glycerol 1-phosphate + H(+) [RHEA:56712]

Pathway: lipoprotein biosynthesis (diacylglyceryl transfer) (protein modification) in Clostridium celatum DSM 1785.
